Clusters of the STRING functional association network
Organism: Lysobacter enzymogenes
Each line gives the genes, then the name.

phhB, maiA, GLE_4257, hmgA, hppD, phhA -> Tyrosine metabolism, and Diol metabolic process
GLE_0046, GLE_0047, GLE_0068, GLE_0121, GLE_0390, GLE_0648, GLE_0722, bfr, GLE_1049, GLE_1152, GLE_1239, GLE_1283, GLE_2361, GLE_2428, sodA, GLE_2430, GLE_2431, GLE_2432, GLE_2596, GLE_2733, GLE_2799, GLE_2800, GLE_3240, GLE_3241, GLE_3242, katG, GLE_3244, GLE_3245, GLE_3430, katE, dps, katG-2, GLE_4331, GLE_4592, GLE_4593, GLE_4594, GLE_4775, GLE_4796, GLE_4797, GLE_4798, GLE_4919, ohr, GLE_4996, GLE_4997, GLE_5010, GLE_5045, sodC, GLE_5047, GLE_5183, GLE_5184, GLE_5185, GLE_5280, GLE_5394, GLE_5395 -> Mixed, incl. Response to oxidative stress, and Response to osmotic stress
GLE_0046, GLE_0047, GLE_0068, GLE_0121, GLE_0390, GLE_0648, GLE_0722, bfr, GLE_1049, GLE_1152, GLE_1239, GLE_1283, GLE_2361, GLE_2596, GLE_2733, GLE_2799, GLE_2800, GLE_3430, dps, GLE_4331, GLE_4592, GLE_4593, GLE_4594, GLE_4775, GLE_4796, GLE_4797, GLE_4798, GLE_4919, ohr, GLE_5010, GLE_5183, GLE_5184, GLE_5185, GLE_5394, GLE_5395 -> Mixed, incl. Response to osmotic stress, and Ferric iron binding
GLE_0046, GLE_0047, GLE_0068, GLE_0121, GLE_0390, GLE_0648, GLE_0722, bfr, GLE_1049, GLE_1152, GLE_1239, GLE_1283, GLE_2361, GLE_2596, GLE_2733, GLE_2799, GLE_2800, GLE_3430, dps, GLE_4331, GLE_4775, GLE_4796, GLE_4797, GLE_4798, GLE_5010, GLE_5183, GLE_5184, GLE_5185, GLE_5394, GLE_5395 -> Mixed, incl. Response to osmotic stress, and Ferric iron binding
GLE_0046, GLE_0047, GLE_0068, GLE_0121, GLE_0390, GLE_0648, GLE_0722, bfr, GLE_1049, GLE_1152, GLE_1239, GLE_1283, GLE_2361, GLE_2596, GLE_2733, GLE_2799, GLE_2800, GLE_3430, dps, GLE_4331, GLE_4775, GLE_5010, GLE_5394, GLE_5395 -> Mixed, incl. Ferric iron binding, and Response to osmotic stress
GLE_0121, GLE_0390, GLE_0648, GLE_0722, bfr, GLE_1049, GLE_1152, GLE_1239, GLE_1283, GLE_2361, GLE_2596, GLE_2733, dps, GLE_4331, GLE_4775, GLE_5010, GLE_5394, GLE_5395 -> Mixed, incl. Ferric iron binding, and CsbD-like
GLE_0121, GLE_0390, GLE_0648, GLE_0722, bfr, GLE_1152, GLE_2361, GLE_2596, GLE_2733, GLE_4331, GLE_5010 -> Mixed, incl. CsbD-like, and Ferroxidase activity
GLE_0121, GLE_0648, GLE_2361, GLE_2596, GLE_4331 -> CsbD-like, and Phospholipid binding
GLE_1049, GLE_1283, dps, GLE_4775, GLE_5395 -> Mixed, incl. Ferritin-like domain, and tryptophan-tRNA ligase activity
GLE_4592, GLE_4593, GLE_4594, GLE_4919, ohr -> Organic hydroperoxide resistance protein famiy, and Transcription regulators MarR/SlyA-like
GLE_2428, sodA, GLE_2430, GLE_2431, GLE_2432, GLE_3240, GLE_3241, GLE_3242, katG, GLE_3244, GLE_3245, katE, katG-2, GLE_4996, GLE_4997, GLE_5045, sodC, GLE_5047, GLE_5280 -> Mixed, incl. Reactive oxygen species metabolic process, and Zinc ion transport
GLE_2428, sodA, GLE_2430, GLE_2431, GLE_2432, GLE_3240, katG, katE, katG-2, GLE_4996, GLE_4997, sodC, GLE_5280 -> Mixed, incl. Reactive oxygen species metabolic process, and Zinc ion transport
GLE_3240, katG, katE, katG-2, GLE_5280 -> Hydrogen peroxide metabolic process
GLE_2428, sodA, GLE_2430, GLE_2431, GLE_2432, sodC -> Mixed, incl. Superoxide dismutase activity, and Zinc ion transport
recX, recA, GLE_3204, lexA-2, radA -> DNA recombination and repair protein RecA-like, ATP-binding domain, and LexA-like
GLE_4450, GLE_4451, GLE_4452, GLE_4453, GLE_4454 -> Mixed, incl. Peptidase S1C, Do, and Ribosome binding
GLE_1351, GLE_1413, GLE_1414, GLE_1415, GLE_1416, iam, GLE_2413, GLE_2414, GLE_2469, GLE_2470, lig, ysh1, GLE_2473, GLE_2474, GLE_2475, GLE_2476, GLE_2477, GLE_2478, GLE_3105, GLE_3695, GLE_3696, ku, GLE_3704, GLE_3705, GLE_3706, GLE_3707, otsB, otsA, GLE_3710, GLE_3711, GLE_3712, GLE_3713, GLE_3714, GLE_3715, GLE_4320, GLE_4321 -> Mostly uncharacterized, incl. Starch and sucrose metabolism, and UPF0759 superfamily
GLE_1351, GLE_1413, GLE_1414, GLE_1415, GLE_1416, GLE_2469, GLE_2470, lig, ysh1, GLE_2473, GLE_3105, GLE_3695, GLE_3696, ku, GLE_3704, GLE_3705, GLE_3706, GLE_3707, otsB, otsA, GLE_3710, GLE_3711, GLE_3712, GLE_3713, GLE_3714, GLE_3715, GLE_4320, GLE_4321 -> Mostly uncharacterized, incl. UPF0759 superfamily, and Trehalose metabolic process
GLE_1351, GLE_1413, GLE_1414, GLE_1415, GLE_1416, GLE_2469, GLE_2470, lig, ysh1, GLE_2473, GLE_3105, GLE_3695, GLE_3696, ku, GLE_4320, GLE_4321 -> Mixed, incl. UPF0759 superfamily, and Nucleotide excision repair
GLE_1413, lig, ysh1, GLE_2473, GLE_3105, GLE_3695, GLE_3696, ku -> Mixed, incl. ATP dependent DNA ligase domain, and NmrA-like family
GLE_1351, GLE_1414, GLE_1415, GLE_1416, GLE_4320, GLE_4321 -> Mixed, incl. UPF0759 superfamily, and Glyoxalase-like domain, group 6
otsB, otsA, GLE_3710, GLE_3711, GLE_3712, GLE_3713, GLE_3714, GLE_3715 -> Mixed, incl. Trehalose metabolic process, and ABC1 atypical kinase-like domain
iam, GLE_2413, GLE_2414, GLE_2474, GLE_2475, GLE_2476, GLE_2477, GLE_2478 -> Mixed, incl. MgtC family, and Alpha amylase, catalytic domain
GLE_2293, GLE_2295, GLE_2296, GLE_2297, GLE_2299, GLE_2357, GLE_2358, GLE_2359, GLE_2360, GLE_2362, GLE_2363, GLE_2364, GLE_2365, GLE_4107, GLE_4108, GLE_4110 -> Mostly uncharacterized, incl. SpoVT-AbrB domain, and Low affinity iron permease
dnaG, rnhA, dnaQ, dnaX, holB, dnaB, dnaE, holA, ssb, holC, priA, dnaN -> DNA polymerase complex, and Primosome
GLE_2357, GLE_2358, GLE_2359, GLE_2360, GLE_2362, GLE_2363, GLE_2364, GLE_2365 -> Mixed, incl. Low affinity iron permease , and DNA-templated transcription, termination
GLE_2293, GLE_2295, GLE_2296, GLE_2297, GLE_2299 -> Mixed, incl. SpoVT-AbrB domain, and PIN domain
dnaX, holB, holA, holC, dnaN -> DNA polymerase complex
GLE_1045, wrbA, GLE_1517, GLE_1790, asnB, GLE_1792, GLE_2734, GLE_2735, GLE_2736, GLE_3049, GLE_3050, asnB-2, GLE_3054, GLE_3057, GLE_3058, GLE_3101, GLE_3102, GLE_3106, GLE_3107, GLE_3108, GLE_3345, GLE_3352, GLE_3353, GLE_3354, acyII, GLE_3827, acyP, rbn-2, wrbA-2, GLE_3832, GLE_3833, GLE_3834, ybaL, GLE_4079, kefB, GLE_5274 -> Mixed, incl. Potassium ion transport, and Alanine, aspartate and glutamate metabolism
wrbA, GLE_1517, GLE_2734, GLE_2735, GLE_2736, GLE_3101, GLE_3102, GLE_3106, GLE_3107, GLE_3108, GLE_3345, GLE_3827, acyP, rbn-2, wrbA-2, GLE_3832, GLE_3834, ybaL, GLE_4079, kefB -> Mixed, incl. Potassium ion transport, and Flavoprotein WrbA-like
wrbA, GLE_1517, GLE_2734, GLE_3345, GLE_3827, acyP, rbn-2, wrbA-2, GLE_3832, GLE_3834, ybaL, GLE_4079, kefB -> Mixed, incl. Potassium ion transport, and Flavoprotein WrbA-like
wrbA, GLE_1517, GLE_2734, GLE_3345, wrbA-2, kefB -> Flavoprotein WrbA-like, and Regulation of metal ion transport
GLE_3827, acyP, rbn-2, GLE_3832, GLE_3834 -> Mixed, incl. Virulence factor BrkB, and Aminobenzoate degradation
GLE_3101, GLE_3102, GLE_3106, GLE_3107, GLE_3108 -> Mixed, incl. Methyltransferase domain, and Homologous recombination
GLE_1045, GLE_1790, asnB, GLE_1792, GLE_3049, GLE_3050, asnB-2, GLE_3054, GLE_3057, GLE_3058, GLE_3352, GLE_3833, GLE_5274 -> Mixed, incl. Asparagine synthase, and Asp/Glu racemase
GLE_1045, asnB-2, GLE_3352, GLE_3833, GLE_5274 -> Asp/Glu racemase, and Asparagine biosynthesis
GLE_3049, GLE_3050, GLE_3054, GLE_3057, GLE_3058 -> Mixed, incl. TatD related DNase, and Acetyltransferase (GNAT) domain
GLE_0439, GLE_0440, arcA, GLE_1740, GLE_1741, GLE_1755, GLE_2048, GLE_2127, GLE_2128, GLE_2129, GLE_2130, GLE_2131, GLE_2133, GLE_2134, GLE_2484, GLE_2485, GLE_2486, GLE_3690, GLE_3691, mutM-2, GLE_3694, GLE_4383, GLE_4384, GLE_4385, GLE_5246, GLE_5250 -> Mostly uncharacterized, incl. Tail specific protease, and MutM-like, N-terminal
GLE_0439, GLE_0440, arcA, GLE_1740, GLE_1741, GLE_1755, GLE_2048, GLE_2484, GLE_2485, GLE_2486, GLE_3690, GLE_3691, mutM-2, GLE_3694, GLE_5246, GLE_5250 -> Mostly uncharacterized, incl. Tail specific protease, and MutM-like, N-terminal
GLE_0439, GLE_0440, arcA, GLE_1740, GLE_1741, GLE_1755, GLE_2048, GLE_3690, GLE_3691, mutM-2, GLE_3694 -> Mixed, incl. Tail specific protease, and MutM-like, N-terminal
